A KEGG organism pathway
Organism: Caulobacter flavus (Prokaryotes > Bacteria > Alphaproteobacteria > Caulobacter)
Derived from the reference map by orthology, which does not show that the pathway is active here.

Reaction sequence 1 (genes listed for only part of it)
1) D-Erythrose 4-phosphate <=> 4-Phospho-D-erythronate. Reaction R01825. No gene is listed for this step.
2) 4-Phospho-D-erythronate <=> 2-Oxo-3-hydroxy-4-phosphobutanoate. Reaction R04210. No gene is listed for this step.
3) 2-Oxo-3-hydroxy-4-phosphobutanoate <=> O-Phospho-4-hydroxy-L-threonine. O-Phospho-4-hydroxy-L-threonine + 2-Oxoglutarate <=> 2-Oxo-3-hydroxy-4-phosphobutanoate + L-Glutamate (R05085, EC 2.6.1.52). Catalysed by phosphoserine aminotransferase: C1707_00475.
4) O-Phospho-4-hydroxy-L-threonine => 2-Amino-3-oxo-4-phosphonooxybutyrate. O-Phospho-4-hydroxy-L-threonine + NAD+ <=> 2-Amino-3-oxo-4-phosphonooxybutyrate + NADH + H+ (R05681, EC 1.1.1.262). Catalysed by 4-hydroxythreonine-4-phosphate dehydrogenase: C1707_17365.
5) 2-Amino-3-oxo-4-phosphonooxybutyrate => 3-Amino-2-oxopropyl phosphate. 2-Amino-3-oxo-4-phosphonooxybutyrate <=> 3-Amino-2-oxopropyl phosphate + CO2 (R07406, EC 1.1.1.262). Catalysed by 4-hydroxythreonine-4-phosphate dehydrogenase: C1707_17365.
6) 3-Amino-2-oxopropyl phosphate => Pyridoxine phosphate. 3-Amino-2-oxopropyl phosphate + 1-Deoxy-D-xylulose 5-phosphate <=> Pyridoxine phosphate + Orthophosphate + 2 H2O (R05838, EC 2.6.99.2). Catalysed by pyridoxine 5-phosphate synthase: C1707_14505.
7) Pyridoxine phosphate => Pyridoxal phosphate. Pyridoxine phosphate + Oxygen <=> Hydrogen peroxide + Pyridoxal phosphate (R00278, EC 1.4.3.5). Catalysed by pyridoxamine 5'-phosphate oxidase: pdxH (C1707_12525).

Further reactions
O-Phospho-4-hydroxy-L-threonine => 4-Hydroxy-L-threonine. O-Phospho-4-hydroxy-L-threonine + H2O <=> 4-Hydroxy-L-threonine + Orthophosphate (R05086, EC 4.2.3.1). Catalysed by threonine synthase: C1707_07350.
Pyridoxal => Pyridoxal phosphate. ATP + Pyridoxal <=> ADP + Pyridoxal phosphate (R00174, EC 2.7.1.35). Catalysed by pyridoxine kinase: C1707_04945.
Pyridoxine <=> Pyridoxal. Pyridoxine + Oxygen <=> Pyridoxal + Hydrogen peroxide (R01711, EC 1.4.3.5). Catalysed by pyridoxamine 5'-phosphate oxidase: pdxH.
Pyridoxine => Pyridoxine phosphate. ATP + Pyridoxine <=> ADP + Pyridoxine phosphate (R01909, EC 2.7.1.35). Catalysed by pyridoxine kinase: C1707_04945.
Pyridoxamine phosphate => Pyridoxal phosphate. Pyridoxamine phosphate + H2O + Oxygen <=> Pyridoxal phosphate + Ammonia + Hydrogen peroxide (R00277, EC 1.4.3.5). Catalysed by pyridoxamine 5'-phosphate oxidase: pdxH.
Pyridoxamine <=> Pyridoxal. Pyridoxamine + H2O + Oxygen <=> Pyridoxal + Ammonia + Hydrogen peroxide (R01710, EC 1.4.3.5). Catalysed by pyridoxamine 5'-phosphate oxidase: pdxH.
Pyridoxamine => Pyridoxamine phosphate. ATP + Pyridoxamine <=> ADP + Pyridoxamine phosphate (R02493, EC 2.7.1.35). Catalysed by pyridoxine kinase: C1707_04945.

This pathway is Vitamin B6 metabolism - Caulobacter flavus.
KEGG pathway cfh00750
Class: Metabolism > Metabolism of cofactors and vitamins
